# RNA processing > RNA 3'-end processing > mRNA polyadenylation > Cleavage and Polyadenylation Specificity Factor (CPSF) complex

Organism: Lotus japonicus
Source: MapMan bin assignment (PLAZA 5.0)

RNA processing > RNA 3'-end processing > mRNA polyadenylation > Cleavage and Polyadenylation Specificity Factor (CPSF) complex > component CPSF160/Yhh1 (1):
- Lj2g0001335

RNA processing > RNA 3'-end processing > mRNA polyadenylation > Cleavage and Polyadenylation Specificity Factor (CPSF) complex > phosphatase component Ssu72 (1):
Lj2g0014184

RNA processing > RNA 3'-end processing > mRNA polyadenylation > Cleavage and Polyadenylation Specificity Factor (CPSF) complex > component CPSF100/Ydh1 (1):
Lj2g0019958

RNA processing > RNA 3'-end processing > mRNA polyadenylation > Cleavage and Polyadenylation Specificity Factor (CPSF) complex > nuclease component CPSF73-I (1):
Lj6g0014440

RNA processing > RNA 3'-end processing > mRNA polyadenylation > Cleavage and Polyadenylation Specificity Factor (CPSF) complex > nuclease component CPSF73-II (3):
Lj5g0002389, Lj2g0009645, Lj1g0014242

RNA processing > RNA 3'-end processing > mRNA polyadenylation > Cleavage and Polyadenylation Specificity Factor (CPSF) complex > component CPSF30/Yth1 (1):
Lj6g0003051

RNA processing > RNA 3'-end processing > mRNA polyadenylation > Cleavage and Polyadenylation Specificity Factor (CPSF) complex > component Fip1 (1):
Lj6g0022686

RNA processing > RNA 3'-end processing > mRNA polyadenylation > Cleavage and Polyadenylation Specificity Factor (CPSF) complex > component Pfs2/FY (1):
- Lj3g0018542

RNA processing > RNA 3'-end processing > mRNA polyadenylation > Cleavage and Polyadenylation Specificity Factor (CPSF) complex > ubiquitin ligase component PQT3/MPE1 (1):
- Lj4g0017155

RNA processing > RNA 3'-end processing > mRNA polyadenylation > Cleavage and Polyadenylation Specificity Factor (CPSF) complex > component Symplekin/Pta1 (2):
- Lj3g0009832
- Lj1g0024990

Identifier: 16.3.1.2
Parent bin: RNA processing > RNA 3'-end processing > mRNA polyadenylation
Child terms with annotated genes: RNA processing > RNA 3'-end processing > mRNA polyadenylation > Cleavage and Polyadenylation Specificity Factor (CPSF) complex > component CPSF160/Yhh1 (1); RNA processing > RNA 3'-end processing > mRNA polyadenylation > Cleavage and Polyadenylation Specificity Factor (CPSF) complex > phosphatase component Ssu72 (1); RNA processing > RNA 3'-end processing > mRNA polyadenylation > Cleavage and Polyadenylation Specificity Factor (CPSF) complex > component CPSF100/Ydh1 (1); RNA processing > RNA 3'-end processing > mRNA polyadenylation > Cleavage and Polyadenylation Specificity Factor (CPSF) complex > nuclease component CPSF73-I (1); RNA processing > RNA 3'-end processing > mRNA polyadenylation > Cleavage and Polyadenylation Specificity Factor (CPSF) complex > nuclease component CPSF73-II (3); RNA processing > RNA 3'-end processing > mRNA polyadenylation > Cleavage and Polyadenylation Specificity Factor (CPSF) complex > component CPSF30/Yth1 (1); RNA processing > RNA 3'-end processing > mRNA polyadenylation > Cleavage and Polyadenylation Specificity Factor (CPSF) complex > component Fip1 (1); RNA processing > RNA 3'-end processing > mRNA polyadenylation > Cleavage and Polyadenylation Specificity Factor (CPSF) complex > component Pfs2/FY (1); RNA processing > RNA 3'-end processing > mRNA polyadenylation > Cleavage and Polyadenylation Specificity Factor (CPSF) complex > ubiquitin ligase component PQT3/MPE1 (1); RNA processing > RNA 3'-end processing > mRNA polyadenylation > Cleavage and Polyadenylation Specificity Factor (CPSF) complex > component Symplekin/Pta1 (2)
